DNA damage response > DNA repair mechanisms > base excision repair (BER) > formamidopyrimidine-DNA glycosylase (FPG1)
Arabidopsis thaliana, MapMan bin assignment (Mercator4 X4, Ensembl Plants 39)

Identifier: 14.5.2.1
Parent bin: DNA damage response > DNA repair mechanisms > base excision repair (BER)

Genes assigned to this bin (1):
- MMH-1 (MUTM homolog-1)
